61621 (GEMsforTrophicLevels): Transport reactions (part 6 of 20)
Organism: Rhinopithecus bieti
4147 reactions and 605 genes.

839. Arginine Mitochondrial Transport via Ornithine Carrier (ARGtm), EC 4.3.2.1
   arginine [cytosol] + H+ [mitochondria] <-> arginine [mitochondria] + H+ [cytosol]
   Genes: SLC25A2 or SLC25A15
   Evidence: PMID 14598172

840. Transport of Glutamine by Y+Lat1 Or Y+Lat2 with Symporter of H (GLNyLATthc)
   arginine [cytosol] + glutamine [extracellular] + H+ [extracellular] -> arginine [extracellular] + glutamine [cytosol] + H+ [cytosol]
   Genes: (SLC7A6 and SLC3A2) or (SLC7A7 and SLC3A2)
   Evidence: PMID 11546643, 18195088

841. Arginine Transport by B0At3 (ARGB0AT3tc)
   arginine [extracellular] + chloride [extracellular] + Na+ [extracellular] -> arginine [cytosol] + chloride [cytosol] + Na+ [cytosol]
   Genes: SLC6A18

842. Transport of L-Histidine by Y+Lat1 Or Y+Lat2 Transporters (HISyLATtc)
   arginine [cytosol] + histidine [extracellular] + Na+ [extracellular] -> arginine [extracellular] + histidine [cytosol] + Na+ [cytosol]
   Genes: (SLC7A6 and SLC3A2) or (SLC7A7 and SLC3A2)
   Evidence: PMID 11546643, 18195088

843. Putrescine Export via Putrescine/Arginine Exchanger (PTRCARGte), EC 3.6.3.44
   arginine [extracellular] + putrescine [cytosol] -> arginine [cytosol] + putrescine [extracellular]
   Genes: SLC7A7 and SLC3A2

844. Transport of Histidine by Y+Lat1 Or Y+Lat2 with Symporter of H (HISyLATthc)
   arginine [cytosol] + H+ [extracellular] + histidine [extracellular] -> arginine [extracellular] + H+ [cytosol] + histidine [cytosol]
   Genes: (SLC7A6 and SLC3A2) or (SLC7A7 and SLC3A2)
   Evidence: PMID 11546643, 18195088

845. Transport by Y+Lat-2 into Extracellular Space (ARGN1ASPMDte)
   arginine [extracellular] + N1-acetylspermidine [cytosol] -> arginine [cytosol] + N1-acetylspermidine [extracellular]
   Genes: SLC7A6 and SLC3A2
   Evidence: PMID 18660501

846. Transport of Leucine by Y+Lat1 Or Y+Lat2 with Symporter of H (LEUyLAThtc)
   arginine [cytosol] + H+ [extracellular] + leucine [extracellular] -> arginine [extracellular] + H+ [cytosol] + leucine [cytosol]
   Genes: (SLC7A6 and SLC3A2) or (SLC7A7 and SLC3A2)
   Evidence: PMID 11546643, 18195088

847. HMR_5085
   leucine [cytosol] <-> leucine [extracellular]
   Genes: (SLC7A8 and SLC3A2) or SLC7A2 or SLC7A1 or SLC7A5 or SLC7A7 or SLC36A1 or SLC43A2 or SLC43A1 or SLC7A3
   Evidence: PMID 12930836, 16288981, 911815, 10049700, 10574970, 11389679, 11557028, 11564694, 12824232, 14574404

848. HMR_5315
   leucine [extracellular] + Na+ [extracellular] -> leucine [cytosol] + Na+ [cytosol]
   Genes: SLC6A15 or SLC7A2 or SLC7A1 or SLC38A2 or SLC38A1 or SLC6A19 or SLC38A4 or SLC3A2 or SLC7A3
   Evidence: PMID 12930836, 17322374

849. HMR_5466
   glycine [cytosol] + leucine [extracellular] <-> glycine [extracellular] + leucine [cytosol]
   Genes: SLC7A5
   Evidence: PMID 14770309, 14770310

850. HMR_5076
   glycine [extracellular] -> glycine [cytosol]
   Genes: (SLC7A8 and SLC3A2) or SLC7A2 or SLC7A1 or SLC7A5 or SLC6A18 or SLC7A7 or SLC7A10 or SLC36A1 or SLC43A2 or SLC43A1 or SLC7A3
   Evidence: PMID 12930836, 16288981, 911815, 10049700, 10574970, 11389679, 11557028, 11564694, 12824232, 14574404

851. HMR_5459
   glutamine [cytosol] + glycine [extracellular] <-> glutamine [extracellular] + glycine [cytosol]
   Genes: SLC7A5
   Evidence: PMID 14770309, 14770310

852. HMR_5078
   glutamine [cytosol] <-> glutamine [extracellular]
   Genes: (SLC7A8 and SLC3A2) or SLC7A2 or SLC7A1 or SLC7A5 or SLC7A7 or SLC36A1 or SLC43A2 or SLC43A1 or SLC7A3
   Evidence: PMID 12930836, 16288981, 911815, 10049700, 10574970, 11389679, 11557028, 11564694, 12824232, 14574404

853. HMR_5308
   glutamine [extracellular] + Na+ [extracellular] -> glutamine [cytosol] + Na+ [cytosol]
   Genes: SLC6A15 or SLC1A5 or SLC38A2 or SLC38A1 or SLC6A19 or SLC38A4
   Evidence: PMID 12845534, 10823827, 11452978, 15632147

854. HMR_5487
   glutamine [cytosol] + serine [extracellular] <-> glutamine [extracellular] + serine [cytosol]
   Genes: SLC7A5 or SLC7A10 or SLC3A2
   Evidence: PMID 14770309, 14770310

855. HMR_5310
   glutamine [extracellular] + H+ [cytosol] + 2 Na+ [extracellular] -> glutamine [cytosol] + H+ [extracellular] + 2 Na+ [cytosol]
   Genes: SLC38A5 or SLC38A3

856. HMR_5488
   glutamine [cytosol] + methionine [extracellular] <-> glutamine [extracellular] + methionine [cytosol]
   Genes: SLC7A5
   Evidence: PMID 14770309, 14770310

857. HMR_5489
   glutamine [cytosol] + tryptophan [extracellular] <-> glutamine [extracellular] + tryptophan [cytosol]
   Genes: SLC7A5
   Evidence: PMID 14770309, 14770310

858. HMR_5490
   glutamine [cytosol] + phenylalanine [extracellular] <-> glutamine [extracellular] + phenylalanine [cytosol]
   Genes: SLC7A5
   Evidence: PMID 14770309, 14770310

859. HMR_5491
   glutamine [cytosol] + tyrosine [extracellular] <-> glutamine [extracellular] + tyrosine [cytosol]
   Genes: SLC7A5
   Evidence: PMID 14770309, 14770310

860. HMR_5492
   cysteine [cytosol] + glutamine [extracellular] <-> cysteine [extracellular] + glutamine [cytosol]
   Genes: (SLC7A10 and SLC3A2) or (SLC7A5 and SLC3A2)
   Evidence: PMID 14770309, 14770310

861. HMR_5084
   cysteine [extracellular] -> cysteine [cytosol]
   Genes: (SLC7A8 and SLC3A2) or SLC7A2 or SLC7A1 or SLC7A5 or SLC7A7 or SLC7A10 or SLC36A1 or SLC43A2 or SLC43A1 or SLC7A3
   Evidence: PMID 12930836, 16288981, 911815, 10049700, 10574970, 11389679, 11557028, 11564694, 12824232, 14574404

862. HMR_5465
   cysteine [cytosol] + glycine [extracellular] <-> cysteine [extracellular] + glycine [cytosol]
   Genes: (SLC7A8 and SLC3A2) or SLC7A5
   Evidence: PMID 14770309, 14770310

863. HMR_5504
   cysteine [cytosol] + serine [extracellular] <-> cysteine [extracellular] + serine [cytosol]
   Genes: SLC7A5
   Evidence: PMID 14770309, 14770310

864. HMR_5515
   cysteine [cytosol] + methionine [extracellular] <-> cysteine [extracellular] + methionine [cytosol]
   Genes: SLC7A5
   Evidence: PMID 14770309, 14770310

865. HMR_5525
   cysteine [cytosol] + tryptophan [extracellular] <-> cysteine [extracellular] + tryptophan [cytosol]
   Genes: SLC7A5
   Evidence: PMID 14770309, 14770310

866. HMR_5534
   cysteine [cytosol] + phenylalanine [extracellular] <-> cysteine [extracellular] + phenylalanine [cytosol]
   Genes: SLC7A5 or ABCA1
   Evidence: PMID 14770309, 14770310

867. HMR_5542
   cysteine [cytosol] + tyrosine [extracellular] <-> cysteine [extracellular] + tyrosine [cytosol]
   Genes: SLC7A5
   Evidence: PMID 14770309, 14770310

868. HMR_5550
   cysteine [extracellular] + leucine [cytosol] -> cysteine [cytosol] + leucine [extracellular]
   Genes: SLC3A1 and SLC7A9
   Evidence: PMID 14770309, 14770310

869. HMR_5551
   cysteine [cytosol] + proline [extracellular] <-> cysteine [extracellular] + proline [cytosol]
   Genes: SLC7A5
   Evidence: PMID 14770309, 14770310

870. HMR_5552
   asparagine [cytosol] + cysteine [extracellular] <-> asparagine [extracellular] + cysteine [cytosol]
   Genes: SLC7A5
   Evidence: PMID 14770309, 14770310

871. HMR_5088
   asparagine [extracellular] -> asparagine [cytosol]
   Genes: (SLC7A8 and SLC3A2) or SLC7A2 or SLC7A1 or SLC7A5 or SLC7A7 or SLC36A1 or SLC43A2 or SLC43A1 or SLC7A3
   Evidence: PMID 12930836, 16288981, 911815, 10049700, 10574970, 11389679, 11557028, 11564694, 12824232, 14574404

872. HMR_5468
   asparagine [cytosol] + glycine [extracellular] <-> asparagine [extracellular] + glycine [cytosol]
   Genes: SLC7A5
   Evidence: PMID 14770309, 14770310

873. HMR_5311
   asparagine [extracellular] + Na+ [extracellular] -> asparagine [cytosol] + Na+ [cytosol]
   Genes: SLC6A15 or SLC38A2 or SLC38A1 or SLC38A4
   Evidence: PMID 12845534, 10823827, 11452978, 15632147

874. HMR_5495
   asparagine [cytosol] + glutamine [extracellular] <-> asparagine [extracellular] + glutamine [cytosol]
   Genes: SLC7A5
   Evidence: PMID 14770309, 14770310

875. HMR_5313
   asparagine [extracellular] + H+ [cytosol] + 2 Na+ [extracellular] -> asparagine [cytosol] + H+ [extracellular] + 2 Na+ [cytosol]
   Genes: SLC38A5 or SLC38A3

876. HMR_5507
   asparagine [cytosol] + serine [extracellular] <-> asparagine [extracellular] + serine [cytosol]
   Genes: SLC7A5
   Evidence: PMID 14770309, 14770310

877. HMR_5518
   asparagine [cytosol] + methionine [extracellular] <-> asparagine [extracellular] + methionine [cytosol]
   Genes: SLC7A5
   Evidence: PMID 14770309, 14770310

878. HMR_5528
   asparagine [cytosol] + tryptophan [extracellular] <-> asparagine [extracellular] + tryptophan [cytosol]
   Genes: SLC7A5 or ABCA1
   Evidence: PMID 14770309, 14770310

879. HMR_5537
   asparagine [cytosol] + phenylalanine [extracellular] <-> asparagine [extracellular] + phenylalanine [cytosol]
   Genes: SLC7A5 or ABCA1
   Evidence: PMID 14770309, 14770310

880. HMR_5545
   asparagine [cytosol] + tyrosine [extracellular] <-> asparagine [extracellular] + tyrosine [cytosol]
   Genes: SLC7A5
   Evidence: PMID 14770309, 14770310

881. HMR_5558
   asparagine [cytosol] + leucine [extracellular] <-> asparagine [extracellular] + leucine [cytosol]
   Genes: SLC7A5
   Evidence: PMID 14770309, 14770310

882. HMR_5563
   asparagine [cytosol] + proline [extracellular] <-> asparagine [extracellular] + proline [cytosol]
   Genes: SLC7A5
   Evidence: PMID 14770309, 14770310

883. HMR_5568
   asparagine [cytosol] + valine [extracellular] <-> asparagine [extracellular] + valine [cytosol]
   Genes: SLC7A5
   Evidence: PMID 14770309, 14770310

884. HMR_5569
   asparagine [cytosol] + threonine [extracellular] <-> asparagine [extracellular] + threonine [cytosol]
   Genes: SLC7A5
   Evidence: PMID 14770309, 14770310

885. HMR_5570
   asparagine [cytosol] + homoserine [extracellular] <-> asparagine [extracellular] + homoserine [cytosol]
   Genes: SLC7A5
   Evidence: PMID 14770309, 14770310

886. HMR_5571
   asparagine [cytosol] + isoleucine [extracellular] <-> asparagine [extracellular] + isoleucine [cytosol]
   Genes: SLC7A5
   Evidence: PMID 14770309, 14770310

887. HMR_5752
   asparagine [extracellular] + glycine [cytosol] + Na+ [extracellular] -> asparagine [cytosol] + glycine [extracellular] + Na+ [cytosol]
   Genes: SLC7A6
   Evidence: PMID 14770309, 14770310

888. HMR_5597
   asparagine [cytosol] + glycine [extracellular] + Na+ [extracellular] -> asparagine [extracellular] + glycine [cytosol] + Na+ [cytosol]
   Genes: SLC7A5 or SLC7A6
   Evidence: PMID 14770309, 14770310

889. HMR_5754
   asparagine [extracellular] + glutamine [cytosol] + Na+ [extracellular] -> asparagine [cytosol] + glutamine [extracellular] + Na+ [cytosol]
   Genes: SLC1A5 or SLC7A6
   Evidence: PMID 14770309, 14770310

890. HMR_5627
   asparagine [cytosol] + glutamine [extracellular] + Na+ [extracellular] -> asparagine [extracellular] + glutamine [cytosol] + Na+ [cytosol]
   Genes: SLC1A5 or SLC7A6
   Evidence: PMID 14770309, 14770310

891. HMR_5755
   asparagine [extracellular] + Na+ [extracellular] + serine [cytosol] -> asparagine [cytosol] + Na+ [cytosol] + serine [extracellular]
   Genes: SLC1A5 or SLC7A6
   Evidence: PMID 14770309, 14770310

892. HMR_5642
   asparagine [cytosol] + Na+ [extracellular] + serine [extracellular] -> asparagine [extracellular] + Na+ [cytosol] + serine [cytosol]
   Genes: SLC1A5 or SLC7A6
   Evidence: PMID 14770309, 14770310

893. HMR_5756
   asparagine [extracellular] + methionine [cytosol] + Na+ [extracellular] -> asparagine [cytosol] + methionine [extracellular] + Na+ [cytosol]
   Genes: SLC7A6
   Evidence: PMID 14770309, 14770310

894. HMR_5657
   asparagine [cytosol] + methionine [extracellular] + Na+ [extracellular] -> asparagine [extracellular] + methionine [cytosol] + Na+ [cytosol]
   Genes: SLC7A5 or SLC7A6
   Evidence: PMID 14770309, 14770310

895. HMR_5757
   asparagine [extracellular] + Na+ [extracellular] + tryptophan [cytosol] -> asparagine [cytosol] + Na+ [cytosol] + tryptophan [extracellular]
   Genes: SLC7A6
   Evidence: PMID 14770309, 14770310

896. HMR_5672
   asparagine [cytosol] + Na+ [extracellular] + tryptophan [extracellular] -> asparagine [extracellular] + Na+ [cytosol] + tryptophan [cytosol]
   Genes: SLC7A5 or SLC7A6
   Evidence: PMID 14770309, 14770310

897. HMR_5758
   asparagine [extracellular] + Na+ [extracellular] + phenylalanine [cytosol] -> asparagine [cytosol] + Na+ [cytosol] + phenylalanine [extracellular]
   Genes: SLC7A6
   Evidence: PMID 14770309, 14770310

898. HMR_5687
   asparagine [cytosol] + Na+ [extracellular] + phenylalanine [extracellular] -> asparagine [extracellular] + Na+ [cytosol] + phenylalanine [cytosol]
   Genes: SLC7A6
   Evidence: PMID 14770309, 14770310

899. HMR_5759
   asparagine [extracellular] + Na+ [extracellular] + tyrosine [cytosol] -> asparagine [cytosol] + Na+ [cytosol] + tyrosine [extracellular]
   Genes: SLC7A6
   Evidence: PMID 14770309, 14770310

900. HMR_5702
   asparagine [cytosol] + Na+ [extracellular] + tyrosine [extracellular] -> asparagine [extracellular] + Na+ [cytosol] + tyrosine [cytosol]
   Genes: SLC7A6
   Evidence: PMID 14770309, 14770310

901. HMR_5760
   asparagine [extracellular] + cysteine [cytosol] + Na+ [extracellular] -> asparagine [cytosol] + cysteine [extracellular] + Na+ [cytosol]
   Genes: SLC1A5 or SLC7A6
   Evidence: PMID 14770309, 14770310

902. HMR_5717
   asparagine [cytosol] + cysteine [extracellular] + Na+ [extracellular] -> asparagine [extracellular] + cysteine [cytosol] + Na+ [cytosol]
   Genes: SLC1A5 or SLC7A6 or SLC1A4
   Evidence: PMID 14770309, 14770310

903. HMR_5761
   asparagine [extracellular] + leucine [cytosol] + Na+ [extracellular] -> asparagine [cytosol] + leucine [extracellular] + Na+ [cytosol]
   Genes: SLC7A6
   Evidence: PMID 14770309, 14770310

904. HMR_5732
   asparagine [cytosol] + leucine [extracellular] + Na+ [extracellular] -> asparagine [extracellular] + leucine [cytosol] + Na+ [cytosol]
   Genes: SLC7A6
   Evidence: PMID 14770309, 14770310

905. HMR_5762
   asparagine [extracellular] + Na+ [extracellular] + proline [cytosol] -> asparagine [cytosol] + Na+ [cytosol] + proline [extracellular]
   Genes: SLC7A6
   Evidence: PMID 14770309, 14770310

906. HMR_5747
   asparagine [cytosol] + Na+ [extracellular] + proline [extracellular] -> asparagine [extracellular] + Na+ [cytosol] + proline [cytosol]
   Genes: SLC7A6
   Evidence: PMID 14770309, 14770310

907. HMR_5763
   asparagine [extracellular] + Na+ [extracellular] + valine [cytosol] -> asparagine [cytosol] + Na+ [cytosol] + valine [extracellular]
   Genes: SLC7A6
   Evidence: PMID 14770309, 14770310

908. HMR_5778
   asparagine [cytosol] + Na+ [extracellular] + valine [extracellular] -> asparagine [extracellular] + Na+ [cytosol] + valine [cytosol]
   Genes: SLC7A6
   Evidence: PMID 14770309, 14770310

909. HMR_5764
   asparagine [extracellular] + Na+ [extracellular] + threonine [cytosol] -> asparagine [cytosol] + Na+ [cytosol] + threonine [extracellular]
   Genes: SLC1A5 or SLC7A6
   Evidence: PMID 14770309, 14770310

910. HMR_5793
   asparagine [cytosol] + Na+ [extracellular] + threonine [extracellular] -> asparagine [extracellular] + Na+ [cytosol] + threonine [cytosol]
   Genes: SLC1A5 or SLC7A6
   Evidence: PMID 14770309, 14770310

911. HMR_5765
   asparagine [extracellular] + homoserine [cytosol] + Na+ [extracellular] -> asparagine [cytosol] + homoserine [extracellular] + Na+ [cytosol]
   Genes: SLC7A6
   Evidence: PMID 14770309, 14770310

912. HMR_5808
   asparagine [cytosol] + homoserine [extracellular] + Na+ [extracellular] -> asparagine [extracellular] + homoserine [cytosol] + Na+ [cytosol]
   Genes: SLC7A6
   Evidence: PMID 14770309, 14770310

913. HMR_5766
   asparagine [extracellular] + isoleucine [cytosol] + Na+ [extracellular] -> asparagine [cytosol] + isoleucine [extracellular] + Na+ [cytosol]
   Genes: SLC7A6
   Evidence: PMID 14770309, 14770310

914. HMR_5823
   asparagine [cytosol] + isoleucine [extracellular] + Na+ [extracellular] -> asparagine [extracellular] + isoleucine [cytosol] + Na+ [cytosol]
   Genes: SLC7A6
   Evidence: PMID 14770309, 14770310

915. HMR_5882
   asparagine [extracellular] + lysine [cytosol] + Na+ [extracellular] -> asparagine [cytosol] + lysine [extracellular] + Na+ [cytosol]
   Genes: SLC7A6
   Evidence: PMID 14770309, 14770310

916. HMR_5918
   asparagine [cytosol] + lysine [extracellular] -> asparagine [extracellular] + lysine [cytosol]
   Genes: SLC3A1 and SLC7A9 and SLC7A6
   Evidence: PMID 14770309, 14770310

917. HMR_5884
   asparagine [extracellular] + Na+ [extracellular] + ornithine [cytosol] -> asparagine [cytosol] + Na+ [cytosol] + ornithine [extracellular]
   Genes: SLC7A6
   Evidence: PMID 14770309, 14770310

918. HMR_5950
   asparagine [cytosol] + ornithine [extracellular] -> asparagine [extracellular] + ornithine [cytosol]
   Genes: SLC3A1 and SLC7A9 and SLC7A6
   Evidence: PMID 14770309, 14770310

919. HMR_5885
   asparagine [extracellular] + histidine [cytosol] + Na+ [extracellular] -> asparagine [cytosol] + histidine [extracellular] + Na+ [cytosol]
   Genes: SLC7A6
   Evidence: PMID 14770309, 14770310

920. HMR_5966
   asparagine [cytosol] + histidine [extracellular] -> asparagine [extracellular] + histidine [cytosol]
   Genes: SLC3A1 and SLC7A9 and SLC7A6
   Evidence: PMID 14770309, 14770310

921. HMR_5886
   asparagine [extracellular] + citrulline [cytosol] + Na+ [extracellular] -> asparagine [cytosol] + citrulline [extracellular] + Na+ [cytosol]
   Genes: SLC7A6
   Evidence: PMID 14770309, 14770310

922. HMR_5982
   asparagine [cytosol] + citrulline [extracellular] -> asparagine [extracellular] + citrulline [cytosol]
   Genes: SLC3A1 and SLC7A9 and SLC7A6
   Evidence: PMID 14770309, 14770310

923. HMR_6382
   asparagine [extracellular] + H+ [cytosol] + Na+ [extracellular] -> asparagine [cytosol] + H+ [extracellular] + Na+ [cytosol]
   Genes: SLC38A2 or SLC38A1 or SLC38A5 or SLC38A4
   Evidence: PMID 12845534

924. HMR_5096
   asparagine [cytosol] -> asparagine [mitochondria]
   Evidence: PMID 11452978

925. Asparagine Transport by B0At3 (ASNB0AT3tc)
   asparagine [extracellular] + chloride [extracellular] + Na+ [extracellular] -> asparagine [cytosol] + chloride [cytosol] + Na+ [cytosol]
   Genes: SLC6A18

926. HMR_4849
   citrulline [cytosol] <-> citrulline [extracellular]
   Genes: SLC7A2
   Evidence: PMID 14770310, 11004451, 15465786, 16082501, 17466261, 7718542, 10049700, 10072483, 10391915, 10574970, 11311135, 11389679, 11557028, 11564694, 11742812, 11827462, 12117417, 12824232, 14574404, 7690540, 9751058, 9759917, 12883891, 16288981, 1904693, 4424190, 6432599, 9868191

927. HMR_4995
   citrulline [extracellular] + H+ [extracellular] + ornithine [cytosol] -> citrulline [cytosol] + H+ [cytosol] + ornithine [extracellular]
   Evidence: PMID 14770309, 14770310

928. HMR_5581
   citrulline [cytosol] + lysine [extracellular] <-> citrulline [extracellular] + lysine [cytosol]
   Genes: SLC7A5 or SLC7A6
   Evidence: PMID 14770309, 14770310

929. HMR_5586
   citrulline [cytosol] + histidine [extracellular] <-> citrulline [extracellular] + histidine [cytosol]
   Genes: SLC7A5 or SLC7A6
   Evidence: PMID 14770309, 14770310

930. HMR_5971
   citrulline [extracellular] + glycine [cytosol] -> citrulline [cytosol] + glycine [extracellular]
   Genes: SLC3A1 and SLC7A9 and SLC7A6
   Evidence: PMID 14770309, 14770310

931. HMR_5831
   citrulline [cytosol] + glycine [extracellular] + Na+ [extracellular] -> citrulline [extracellular] + glycine [cytosol] + Na+ [cytosol]
   Genes: SLC7A6
   Evidence: PMID 14770309, 14770310

932. HMR_5973
   citrulline [extracellular] + glutamine [cytosol] -> citrulline [cytosol] + glutamine [extracellular]
   Genes: SLC3A1 and SLC7A9 and SLC7A6
   Evidence: PMID 14770309, 14770310

933. HMR_5841
   citrulline [cytosol] + glutamine [extracellular] + Na+ [extracellular] -> citrulline [extracellular] + glutamine [cytosol] + Na+ [cytosol]
   Genes: SLC7A6
   Evidence: PMID 14770309, 14770310

934. HMR_5974
   citrulline [extracellular] + serine [cytosol] -> citrulline [cytosol] + serine [extracellular]
   Genes: SLC3A1 and SLC7A9 and SLC7A6
   Evidence: PMID 14770309, 14770310

935. HMR_5846
   citrulline [cytosol] + Na+ [extracellular] + serine [extracellular] -> citrulline [extracellular] + Na+ [cytosol] + serine [cytosol]
   Genes: SLC7A6
   Evidence: PMID 14770309, 14770310

936. HMR_5975
   citrulline [extracellular] + methionine [cytosol] -> citrulline [cytosol] + methionine [extracellular]
   Genes: SLC3A1 and SLC7A9 and SLC7A6
   Evidence: PMID 14770309, 14770310

937. HMR_5851
   citrulline [cytosol] + methionine [extracellular] + Na+ [extracellular] -> citrulline [extracellular] + methionine [cytosol] + Na+ [cytosol]
   Genes: SLC7A6
   Evidence: PMID 14770309, 14770310

938. HMR_5976
   citrulline [extracellular] + tryptophan [cytosol] -> citrulline [cytosol] + tryptophan [extracellular]
   Genes: SLC3A1 and SLC7A9 and SLC7A6
   Evidence: PMID 14770309, 14770310

939. HMR_5856
   citrulline [cytosol] + Na+ [extracellular] + tryptophan [extracellular] -> citrulline [extracellular] + Na+ [cytosol] + tryptophan [cytosol]
   Genes: SLC7A6
   Evidence: PMID 14770309, 14770310

940. HMR_5977
   citrulline [extracellular] + phenylalanine [cytosol] -> citrulline [cytosol] + phenylalanine [extracellular]
   Genes: SLC3A1 and SLC7A9 and SLC7A6
   Evidence: PMID 14770309, 14770310

941. HMR_5861
   citrulline [cytosol] + Na+ [extracellular] + phenylalanine [extracellular] -> citrulline [extracellular] + Na+ [cytosol] + phenylalanine [cytosol]
   Genes: SLC7A6
   Evidence: PMID 14770309, 14770310

942. HMR_5978
   citrulline [extracellular] + tyrosine [cytosol] -> citrulline [cytosol] + tyrosine [extracellular]
   Genes: SLC3A1 and SLC7A9 and SLC7A6
   Evidence: PMID 14770309, 14770310

943. HMR_5866
   citrulline [cytosol] + Na+ [extracellular] + tyrosine [extracellular] -> citrulline [extracellular] + Na+ [cytosol] + tyrosine [cytosol]
   Genes: SLC7A6
   Evidence: PMID 14770309, 14770310

944. HMR_5979
   citrulline [extracellular] + cysteine [cytosol] -> citrulline [cytosol] + cysteine [extracellular]
   Genes: SLC3A1 and SLC7A9 and SLC7A6
   Evidence: PMID 14770309, 14770310

945. HMR_5871
   citrulline [cytosol] + cysteine [extracellular] + Na+ [extracellular] -> citrulline [extracellular] + cysteine [cytosol] + Na+ [cytosol]
   Genes: SLC7A6
   Evidence: PMID 14770309, 14770310

946. HMR_5980
   citrulline [extracellular] + leucine [cytosol] -> citrulline [cytosol] + leucine [extracellular]
   Genes: SLC3A1 and SLC7A9 and SLC7A6
   Evidence: PMID 14770309, 14770310

947. HMR_5876
   citrulline [cytosol] + leucine [extracellular] + Na+ [extracellular] -> citrulline [extracellular] + leucine [cytosol] + Na+ [cytosol]
   Genes: SLC7A6
   Evidence: PMID 14770309, 14770310

948. HMR_5981
   citrulline [extracellular] + proline [cytosol] -> citrulline [cytosol] + proline [extracellular]
   Genes: SLC3A1 and SLC7A9 and SLC7A6
   Evidence: PMID 14770309, 14770310

949. HMR_5881
   citrulline [cytosol] + Na+ [extracellular] + proline [extracellular] -> citrulline [extracellular] + Na+ [cytosol] + proline [cytosol]
   Genes: SLC7A6
   Evidence: PMID 14770309, 14770310

950. HMR_5983
   citrulline [extracellular] + valine [cytosol] -> citrulline [cytosol] + valine [extracellular]
   Genes: SLC3A1 and SLC7A9 and SLC7A6
   Evidence: PMID 14770309, 14770310

951. HMR_5891
   citrulline [cytosol] + Na+ [extracellular] + valine [extracellular] -> citrulline [extracellular] + Na+ [cytosol] + valine [cytosol]
   Genes: SLC7A6
   Evidence: PMID 14770309, 14770310

952. HMR_5984
   citrulline [extracellular] + threonine [cytosol] -> citrulline [cytosol] + threonine [extracellular]
   Genes: SLC3A1 and SLC7A9 and SLC7A6
   Evidence: PMID 14770309, 14770310

953. HMR_5896
   citrulline [cytosol] + Na+ [extracellular] + threonine [extracellular] -> citrulline [extracellular] + Na+ [cytosol] + threonine [cytosol]
   Genes: SLC7A6
   Evidence: PMID 14770309, 14770310

954. HMR_5985
   citrulline [extracellular] + homoserine [cytosol] -> citrulline [cytosol] + homoserine [extracellular]
   Genes: SLC3A1 and SLC7A9 and SLC7A6
   Evidence: PMID 14770309, 14770310

955. HMR_5901
   citrulline [cytosol] + homoserine [extracellular] + Na+ [extracellular] -> citrulline [extracellular] + homoserine [cytosol] + Na+ [cytosol]
   Genes: SLC7A6
   Evidence: PMID 14770309, 14770310

956. HMR_5986
   citrulline [extracellular] + isoleucine [cytosol] -> citrulline [cytosol] + isoleucine [extracellular]
   Genes: SLC3A1 and SLC7A9 and SLC7A6
   Evidence: PMID 14770309, 14770310

957. HMR_5906
   citrulline [cytosol] + isoleucine [extracellular] + Na+ [extracellular] -> citrulline [extracellular] + isoleucine [cytosol] + Na+ [cytosol]
   Genes: SLC7A6
   Evidence: PMID 14770309, 14770310

958. Amino Acid-Polyamine-Organocation (Apc) Tcdb:2.A.3.8.15 (r0946)
   citrulline [cytosol] + ornithine [extracellular] <-> citrulline [extracellular] + ornithine [cytosol]
   Genes: SLC7A9
   Evidence: PMID 14770309, 14770310

959. HMR_5579
   lysine [cytosol] + ornithine [extracellular] <-> lysine [extracellular] + ornithine [cytosol]
   Genes: SLC7A5 or SLC7A6
   Evidence: PMID 14770309, 14770310

960. HMR_5071
   lysine [extracellular] -> lysine [cytosol]
   Genes: SLC7A2 or SLC7A1 or SLC38A4 or SLC7A3
   Evidence: PMID 17466261, 7718542, 10049700, 10072483, 10391915, 10574970, 11004451, 11311135, 11389679, 11557028, 11564694, 11742812, 11827462, 12117417, 12824232, 14574404, 14770310, 7690540, 9751058, 9759917, 12883891, 16288981, 1904693, 4424190, 6432599, 9868191, 15465786, 16082501

961. HMR_5580
   histidine [cytosol] + lysine [extracellular] <-> histidine [extracellular] + lysine [cytosol]
   Genes: SLC7A5 or SLC7A6
   Evidence: PMID 14770309, 14770310

962. HMR_5070
   histidine [cytosol] <-> histidine [extracellular]
   Genes: (SLC7A8 and SLC3A2) or SLC7A2 or SLC7A1 or SLC7A5 or SLC7A7 or SLC36A1 or SLC43A2 or SLC43A1 or SLC7A3
   Evidence: PMID 14770310, 11004451, 15465786, 16082501, 17466261, 7718542, 10049700, 10072483, 10391915, 10574970, 11311135, 11389679, 11557028, 11564694, 11742812, 11827462, 12117417, 12824232, 14574404, 7690540, 9751058, 9759917, 12883891, 16288981, 1904693, 4424190, 6432599, 9868191

963. HMR_5333
   histidine [extracellular] + Na+ [extracellular] -> histidine [cytosol] + Na+ [cytosol]
   Genes: SLC38A2 or SLC38A4
   Evidence: PMID 10823827, 12845534

964. HMR_5585
   histidine [cytosol] + ornithine [extracellular] <-> histidine [extracellular] + ornithine [cytosol]
   Genes: SLC7A5 or SLC7A6
   Evidence: PMID 14770309, 14770310

965. HMR_5335
   H+ [cytosol] + histidine [extracellular] + 2 Na+ [extracellular] -> H+ [extracellular] + histidine [cytosol] + 2 Na+ [cytosol]
   Genes: SLC38A3

966. HMR_5830
   glycine [extracellular] + histidine [cytosol] + Na+ [extracellular] -> glycine [cytosol] + histidine [extracellular] + Na+ [cytosol]
   Genes: SLC7A6
   Evidence: PMID 14770309, 14770310

967. HMR_5460
   glycine [cytosol] + serine [extracellular] <-> glycine [extracellular] + serine [cytosol]
   Genes: SLC7A5 or SLC7A10 or SLC3A2
   Evidence: PMID 14770309, 14770310

968. HMR_5320
   glycine [extracellular] + Na+ [extracellular] -> glycine [cytosol] + Na+ [cytosol]
   Genes: SLC38A2 or SLC38A1 or SLC6A19 or SLC38A4
   Evidence: PMID 12845534, 10823827, 11452978, 15632147

969. HMR_5461
   glycine [cytosol] + methionine [extracellular] <-> glycine [extracellular] + methionine [cytosol]
   Genes: SLC7A5
   Evidence: PMID 14770309, 14770310

970. HMR_5462
   glycine [cytosol] + tryptophan [extracellular] <-> glycine [extracellular] + tryptophan [cytosol]
   Genes: SLC7A5
   Evidence: PMID 14770309, 14770310

971. HMR_5463
   glycine [cytosol] + phenylalanine [extracellular] <-> glycine [extracellular] + phenylalanine [cytosol]
   Genes: SLC7A5
   Evidence: PMID 14770309, 14770310

972. HMR_5464
   glycine [cytosol] + tyrosine [extracellular] <-> glycine [extracellular] + tyrosine [cytosol]
   Genes: SLC7A5
   Evidence: PMID 14770309, 14770310

973. HMR_5467
   glycine [cytosol] + proline [extracellular] <-> glycine [extracellular] + proline [cytosol]
   Genes: SLC7A5
   Evidence: PMID 14770309, 14770310

974. HMR_5469
   glycine [cytosol] + valine [extracellular] <-> glycine [extracellular] + valine [cytosol]
   Genes: SLC7A5
   Evidence: PMID 14770309, 14770310

975. HMR_5470
   glycine [cytosol] + threonine [extracellular] <-> glycine [extracellular] + threonine [cytosol]
   Genes: SLC7A5 or SLC7A10 or SLC3A2
   Evidence: PMID 14770309, 14770310

976. HMR_5471
   glycine [cytosol] + homoserine [extracellular] <-> glycine [extracellular] + homoserine [cytosol]
   Genes: SLC7A5
   Evidence: PMID 14770309, 14770310

977. HMR_5472
   glycine [cytosol] + isoleucine [extracellular] <-> glycine [extracellular] + isoleucine [cytosol]
   Genes: SLC7A5
   Evidence: PMID 14770309, 14770310

978. HMR_5588
   glutamine [cytosol] + glycine [extracellular] + Na+ [extracellular] -> glutamine [extracellular] + glycine [cytosol] + Na+ [cytosol]
   Genes: SLC7A5 or SLC7A6
   Evidence: PMID 14770309, 14770310

979. HMR_5493
   glutamine [cytosol] + leucine [extracellular] <-> glutamine [extracellular] + leucine [cytosol]
   Genes: SLC7A5
   Evidence: PMID 14770309, 14770310

980. HMR_5494
   glutamine [cytosol] + proline [extracellular] <-> glutamine [extracellular] + proline [cytosol]
   Genes: SLC7A5
   Evidence: PMID 14770309, 14770310

981. HMR_5496
   glutamine [cytosol] + valine [extracellular] <-> glutamine [extracellular] + valine [cytosol]
   Genes: SLC7A5
   Evidence: PMID 14770309, 14770310

982. HMR_5497
   glutamine [cytosol] + threonine [extracellular] <-> glutamine [extracellular] + threonine [cytosol]
   Genes: SLC7A5 or SLC7A10 or SLC3A2
   Evidence: PMID 14770309, 14770310

983. HMR_5498
   glutamine [cytosol] + homoserine [extracellular] <-> glutamine [extracellular] + homoserine [cytosol]
   Genes: SLC7A5
   Evidence: PMID 14770309, 14770310

984. HMR_5499
   glutamine [cytosol] + isoleucine [extracellular] <-> glutamine [extracellular] + isoleucine [cytosol]
   Genes: SLC7A5
   Evidence: PMID 14770309, 14770310

985. HMR_5617
   glutamine [extracellular] + glycine [cytosol] + Na+ [extracellular] -> glutamine [cytosol] + glycine [extracellular] + Na+ [cytosol]
   Genes: SLC7A5 or SLC7A6
   Evidence: PMID 14770309, 14770310

986. HMR_5634
   glutamine [cytosol] + Na+ [extracellular] + serine [extracellular] -> glutamine [extracellular] + Na+ [cytosol] + serine [cytosol]
   Genes: SLC1A5 or SLC7A6
   Evidence: PMID 14770309, 14770310

987. HMR_5619
   glutamine [extracellular] + Na+ [extracellular] + serine [cytosol] -> glutamine [cytosol] + Na+ [cytosol] + serine [extracellular]
   Genes: SLC1A5 or SLC7A6
   Evidence: PMID 14770309, 14770310

988. HMR_5649
   glutamine [cytosol] + methionine [extracellular] + Na+ [extracellular] -> glutamine [extracellular] + methionine [cytosol] + Na+ [cytosol]
   Genes: SLC7A5 or SLC7A6
   Evidence: PMID 14770309, 14770310

989. HMR_5620
   glutamine [extracellular] + methionine [cytosol] + Na+ [extracellular] -> glutamine [cytosol] + methionine [extracellular] + Na+ [cytosol]
   Genes: SLC7A5 or SLC7A6
   Evidence: PMID 14770309, 14770310

990. HMR_5664
   glutamine [cytosol] + Na+ [extracellular] + tryptophan [extracellular] -> glutamine [extracellular] + Na+ [cytosol] + tryptophan [cytosol]
   Genes: SLC7A5 or SLC7A6
   Evidence: PMID 14770309, 14770310

991. HMR_5621
   glutamine [extracellular] + Na+ [extracellular] + tryptophan [cytosol] -> glutamine [cytosol] + Na+ [cytosol] + tryptophan [extracellular]
   Genes: SLC7A5 or SLC7A6
   Evidence: PMID 14770309, 14770310

992. HMR_5679
   glutamine [cytosol] + Na+ [extracellular] + phenylalanine [extracellular] -> glutamine [extracellular] + Na+ [cytosol] + phenylalanine [cytosol]
   Genes: SLC7A6
   Evidence: PMID 14770309, 14770310

993. HMR_5622
   glutamine [extracellular] + Na+ [extracellular] + phenylalanine [cytosol] -> glutamine [cytosol] + Na+ [cytosol] + phenylalanine [extracellular]
   Genes: SLC7A5 or SLC7A6
   Evidence: PMID 14770309, 14770310

994. HMR_5694
   glutamine [cytosol] + Na+ [extracellular] + tyrosine [extracellular] -> glutamine [extracellular] + Na+ [cytosol] + tyrosine [cytosol]
   Genes: SLC7A6
   Evidence: PMID 14770309, 14770310

995. HMR_5623
   glutamine [extracellular] + Na+ [extracellular] + tyrosine [cytosol] -> glutamine [cytosol] + Na+ [cytosol] + tyrosine [extracellular]
   Genes: SLC7A5 or SLC7A6
   Evidence: PMID 14770309, 14770310

996. HMR_5709
   cysteine [extracellular] + glutamine [cytosol] + Na+ [extracellular] -> cysteine [cytosol] + glutamine [extracellular] + Na+ [cytosol]
   Genes: SLC1A5 or SLC7A6 or SLC1A4
   Evidence: PMID 14770309, 14770310

997. HMR_5553
   cysteine [cytosol] + valine [extracellular] <-> cysteine [extracellular] + valine [cytosol]
   Genes: SLC7A5
   Evidence: PMID 14770309, 14770310

998. HMR_5554
   cysteine [cytosol] + threonine [extracellular] <-> cysteine [extracellular] + threonine [cytosol]
   Genes: SLC7A5
   Evidence: PMID 14770309, 14770310

999. HMR_5555
   cysteine [cytosol] + homoserine [extracellular] <-> cysteine [extracellular] + homoserine [cytosol]
   Genes: SLC7A5
   Evidence: PMID 14770309, 14770310

1000. HMR_5556
   cysteine [cytosol] + isoleucine [extracellular] <-> cysteine [extracellular] + isoleucine [cytosol]
   Genes: SLC7A5
   Evidence: PMID 14770309, 14770310

1001. HMR_5707
   cysteine [extracellular] + glycine [cytosol] + Na+ [extracellular] -> cysteine [cytosol] + glycine [extracellular] + Na+ [cytosol]
   Genes: SLC7A6
   Evidence: PMID 14770309, 14770310

1002. HMR_5594
   cysteine [cytosol] + glycine [extracellular] + Na+ [extracellular] -> cysteine [extracellular] + glycine [cytosol] + Na+ [cytosol]
   Genes: SLC7A5 or SLC7A6
   Evidence: PMID 14770309, 14770310

1003. HMR_5710
   cysteine [extracellular] + Na+ [extracellular] + serine [cytosol] -> cysteine [cytosol] + Na+ [cytosol] + serine [extracellular]
   Genes: SLC1A5 or SLC7A6 or SLC1A4
   Evidence: PMID 14770309, 14770310

1004. HMR_5624
   cysteine [cytosol] + glutamine [extracellular] + Na+ [extracellular] -> cysteine [extracellular] + glutamine [cytosol] + Na+ [cytosol]
   Genes: SLC1A5 or SLC7A6
   Evidence: PMID 14770309, 14770310

1005. HMR_5711
   cysteine [extracellular] + methionine [cytosol] + Na+ [extracellular] -> cysteine [cytosol] + methionine [extracellular] + Na+ [cytosol]
   Genes: SLC7A6
   Evidence: PMID 14770309, 14770310

1006. HMR_5639
   cysteine [cytosol] + Na+ [extracellular] + serine [extracellular] -> cysteine [extracellular] + Na+ [cytosol] + serine [cytosol]
   Genes: SLC1A5 or SLC7A6 or SLC1A4
   Evidence: PMID 14770309, 14770310

1007. HMR_5712
   cysteine [extracellular] + Na+ [extracellular] + tryptophan [cytosol] -> cysteine [cytosol] + Na+ [cytosol] + tryptophan [extracellular]
   Genes: SLC7A6
   Evidence: PMID 14770309, 14770310

1008. HMR_5654
   cysteine [cytosol] + methionine [extracellular] + Na+ [extracellular] -> cysteine [extracellular] + methionine [cytosol] + Na+ [cytosol]
   Genes: SLC7A5 or SLC7A6
   Evidence: PMID 14770309, 14770310

1009. HMR_5713
   cysteine [extracellular] + Na+ [extracellular] + phenylalanine [cytosol] -> cysteine [cytosol] + Na+ [cytosol] + phenylalanine [extracellular]
   Genes: SLC7A6
   Evidence: PMID 14770309, 14770310

1010. HMR_5669
   cysteine [cytosol] + Na+ [extracellular] + tryptophan [extracellular] -> cysteine [extracellular] + Na+ [cytosol] + tryptophan [cytosol]
   Genes: SLC7A5 or SLC7A6
   Evidence: PMID 14770309, 14770310

1011. HMR_5714
   cysteine [extracellular] + Na+ [extracellular] + tyrosine [cytosol] -> cysteine [cytosol] + Na+ [cytosol] + tyrosine [extracellular]
   Genes: SLC7A6
   Evidence: PMID 14770309, 14770310

1012. HMR_5684
   cysteine [cytosol] + Na+ [extracellular] + phenylalanine [extracellular] -> cysteine [extracellular] + Na+ [cytosol] + phenylalanine [cytosol]
   Genes: SLC7A6
   Evidence: PMID 14770309, 14770310

1013. HMR_5715
   cysteine [extracellular] + leucine [cytosol] + Na+ [extracellular] -> cysteine [cytosol] + leucine [extracellular] + Na+ [cytosol]
   Genes: SLC7A6
   Evidence: PMID 14770309, 14770310

1014. HMR_5699
   cysteine [cytosol] + Na+ [extracellular] + tyrosine [extracellular] -> cysteine [extracellular] + Na+ [cytosol] + tyrosine [cytosol]
   Genes: SLC7A6
   Evidence: PMID 14770309, 14770310

1015. HMR_5716
   cysteine [extracellular] + Na+ [extracellular] + proline [cytosol] -> cysteine [cytosol] + Na+ [cytosol] + proline [extracellular]
   Genes: SLC7A6
   Evidence: PMID 14770309, 14770310

1016. HMR_5730
   cysteine [cytosol] + leucine [extracellular] + Na+ [extracellular] -> cysteine [extracellular] + leucine [cytosol] + Na+ [cytosol]
   Genes: SLC7A6
   Evidence: PMID 14770309, 14770310

1017. HMR_5718
   cysteine [extracellular] + Na+ [extracellular] + valine [cytosol] -> cysteine [cytosol] + Na+ [cytosol] + valine [extracellular]
   Genes: SLC7A6
   Evidence: PMID 14770309, 14770310

1018. HMR_5745
   cysteine [cytosol] + Na+ [extracellular] + proline [extracellular] -> cysteine [extracellular] + Na+ [cytosol] + proline [cytosol]
   Genes: SLC7A6
   Evidence: PMID 14770309, 14770310